One subsystem of EMBL GEMs Aquamicrobium aerolatum DSM 21857, a genome-scale metabolic model of Aquamicrobium aerolatum DSM 21857: 23 reactions and 25 genes.
The model file names no subsystems; reactions are grouped by the subsystem or pathway that their identifiers have in BiGG, VMH, KEGG or MetaCyc, so a group may be only a fragment of its pathway.

1. Adenylosuccinate synthase, EC 6.3.4.4
   L-Aspartate + GTP + IMP → N6-(1,2-Dicarboxyethyl)-AMP + GDP + 2 H+ + Phosphate  (cytosol)
   Genes: WP_091524750.1

2. Adenylsuccinate lyase, EC 4.3.2.2
   N6-(1,2-Dicarboxyethyl)-AMP ⇌ AMP + Fumarate  (cytosol)
   Genes: WP_091520314.1

3. Adenylosuccinate lyase, EC 4.3.2.2
   (S)-2-[5-Amino-1-(5-phospho-D-ribosyl)imidazole-4-carboxamido]succinate ⇌ 5-Amino-1-(5-Phospho-D-ribosyl)imidazole-4-carboxamide + Fumarate  (cytosol)
   Genes: WP_091520314.1

4. Phosphoribosylaminoimidazolecarboxamide formyltransferase, EC 2.1.2.3
   10-Formyltetrahydrofolate + 5-Amino-1-(5-Phospho-D-ribosyl)imidazole-4-carboxamide ⇌ 5-Formamido-1-(5-phospho-D-ribosyl)imidazole-4-carboxamide + 5,6,7,8-Tetrahydrofolate  (cytosol)
   Genes: WP_091522788.1

5. IMP cyclohydrolase, EC 3.5.4.10
   H2O + IMP ⇌ 5-Formamido-1-(5-phospho-D-ribosyl)imidazole-4-carboxamide  (cytosol)
   Genes: WP_091522788.1

6. Phosphoribosylglycinamide formyltransferase, EC 2.1.2.2
   10-Formyltetrahydrofolate + N1-(5-Phospho-D-ribosyl)glycinamide ⇌ N2-Formyl-N1-(5-phospho-D-ribosyl)glycinamide + H+ + 5,6,7,8-Tetrahydrofolate  (cytosol)
   Genes: WP_091521722.1

7. Phosphoribosylformylglycinamidine synthase, EC 6.3.5.3
   ATP + N2-Formyl-N1-(5-phospho-D-ribosyl)glycinamide + L-Glutamine + H2O → ADP + 2-(Formamido)-N1-(5-phospho-D-ribosyl)acetamidine + L-Glutamate + H+ + Phosphate  (cytosol)
   Genes: WP_091520093.1 or WP_091520097.1

8. Phosphoribosylaminoimidazole synthase, EC 6.3.3.1
   ATP + 2-(Formamido)-N1-(5-phospho-D-ribosyl)acetamidine → ADP + 5-amino-1-(5-phospho-D-ribosyl)imidazole + 2 H+ + Phosphate  (cytosol)
   Genes: WP_091521724.1

9. Aspartate carbamoyltransferase, EC 2.1.3.2
   L-Aspartate + Carbamoyl phosphate → N-Carbamoyl-L-aspartate + H+ + Phosphate  (cytosol)
   Genes: WP_091519594.1

10. Dihydroorotase, EC 3.5.2.3
   (S)-Dihydroorotate + H2O ⇌ N-Carbamoyl-L-aspartate + H+  (cytosol)
   Genes: WP_091518147.1 or WP_091519595.1

11. CTP synthase (glutamine), EC 6.3.4.2
   ATP + L-Glutamine + H2O + UTP → ADP + CTP + L-Glutamate + 2 H+ + Phosphate  (cytosol)
   Genes: WP_091520260.1

12. Dihydoorotic acid dehydrogenase (quinone8)
   (S)-Dihydroorotate + Ubiquinone-8 → Orotate + Ubiquinol-8  (cytosol)
   Genes: WP_091517789.1

13. Orotate phosphoribosyltransferase, EC 2.4.2.10
   Orotidine 5'-phosphate + Diphosphate ⇌ Orotate + 5-Phospho-alpha-D-ribose 1-diphosphate  (cytosol)
   Genes: WP_091518144.1

14. Glutamine phosphoribosyldiphosphate amidotransferase, EC 2.4.2.14
   L-Glutamine + H2O + 5-Phospho-alpha-D-ribose 1-diphosphate → L-Glutamate + Diphosphate + 5-Phospho-beta-D-ribosylamine  (cytosol)
   Genes: WP_091521614.1 or WP_091524053.1

15. Phosphoribosylglycinamide synthase, EC 6.3.4.13
   ATP + Glycine + 5-Phospho-beta-D-ribosylamine ⇌ ADP + N1-(5-Phospho-D-ribosyl)glycinamide + H+ + Phosphate  (cytosol)
   Genes: WP_091517685.1 or WP_091521724.1

16. Dihydroorotic acid (menaquinone-8)
   (S)-Dihydroorotate + Menaquinone 8 → Menaquinol 8 + Orotate  (cytosol)
   Genes: WP_091517789.1 or (WP_091518153.1 and WP_091518155.1)

17. Dihydoorotic acid dehydrogenase  irreversible, EC 1.3.99.11
   (S)-Dihydroorotate + O2 → Hydrogen peroxide + Orotate  (cytosol)
   Genes: WP_091517789.1

18. IMP dehydrogenase, EC 1.1.1.205
   H2O + IMP + NAD+ → H+ + NADH + Xanthosine 5'-phosphate  (cytosol)
   Genes: WP_091517807.1

19. GMP synthase, EC 6.3.5.2
   ATP + Ammonium + Xanthosine 5'-phosphate → AMP + GMP + 2 H+ + Diphosphate  (cytosol)
   Genes: WP_091517647.1 or WP_091518625.1 or WP_091519251.1

20. Guanylate kinase  GMPdATP, EC 2.7.4.8
   DATP + GMP ⇌ DADP + GDP  (cytosol)
   Genes: WP_091521648.1

21. GMP synthase, EC 6.3.5.2
   ATP + L-Glutamine + H2O + Xanthosine 5'-phosphate → AMP + L-Glutamate + GMP + 2 H+ + Diphosphate  (cytosol)
   Genes: WP_091517647.1 or WP_091518625.1 or WP_091519251.1

22. Orotidine-5'-phosphate decarboxylase, EC 4.1.1.23
   H+ + Orotidine 5'-phosphate → CO2 + UMP  (cytosol)
   Genes: WP_091522587.1

23. Phosphoribosylaminoimidazolesuccinocarboxamide synthase, EC 6.3.2.6
   5-amino-1-(5-phospho-D-ribosyl)imidazole-4-carboxylate + L-Aspartate + ATP → (S)-2-[5-Amino-1-(5-phospho-D-ribosyl)imidazole-4-carboxamido]succinate + ADP + H+ + Phosphate  (cytosol)
   Genes: WP_091520088.1

Subsystem: Purine and Pyrimidine Biosynthesis